# RNA degradation - Vagococcus fluvialis
KEGG pathway vfv03018
Organism: Vagococcus fluvialis (Prokaryotes > Bacteria > Bacilli > Vagococcus)
The steps and any description are KEGG's general ones. This genome's genes are matched to them by orthology.
Class: Genetic Information Processing > Folding, sorting and degradation

Genes
- eno (K5K99_12440): phosphopyruvate hydratase [K01689; EC 4.2.1.11]
- pnp (K5K99_04755): polyribonucleotide nucleotidyltransferase [K00962; EC 2.7.7.8]
- rnr (K5K99_12250): ribonuclease R [K12573; EC 3.1.13.1]
- K5K99_01250: DEAD/DEAH box helicase [K05592; EC 5.6.2.7]
- K5K99_06535: DEAD/DEAH box helicase [K05592; EC 5.6.2.7]
- K5K99_09910: RecQ family ATP-dependent DNA helicase [K03654; EC 5.6.2.4]
- recQ (K5K99_11235): DNA helicase RecQ [K03654; EC 5.6.2.4]
- rho (K5K99_11820): transcription termination factor Rho [K03628]
- rny (K5K99_14240): ribonuclease Y [K18682; EC 3.1.-.-]
- K5K99_00410: ribonuclease J [K12574; EC 3.1.-.-]
- K5K99_13615: ribonuclease J [K12574; EC 3.1.-.-]
- pfkA (K5K99_09995): 6-phosphofructokinase [K00850; EC 2.7.1.11]
- dnaK (K5K99_10695): molecular chaperone DnaK [K04043]
- groL (K5K99_00300): chaperonin GroEL [K04077; EC 5.6.1.7]
